# Nucleotide excision repair - Tumebacillus algifaecis
KEGG pathway tab03420
Organism: Tumebacillus algifaecis (Prokaryotes > Bacteria > Bacilli > Tumebacillus)
Projected from a reference pathway through KEGG orthologs, so not all of it need apply to this organism.
Class: Genetic Information Processing > Replication and repair

[Genes]
  mfd (CIG75_20270): transcription-repair coupling factor [K03723; EC 5.6.2.4]
  CIG75_17380: excinuclease ABC subunit A [K03701]
  CIG75_17385: excinuclease ABC subunit B [K03702]
  CIG75_07715: excinuclease ABC subunit C [K03703]
  pcrA (CIG75_03680): DNA helicase PcrA [K03657; EC 5.6.2.4]
  CIG75_12915: hypothetical protein [K03657; EC 5.6.2.4]
  CIG75_03065: hypothetical protein [K03657; EC 5.6.2.4]
  CIG75_03080: helicase [K03657; EC 5.6.2.4]
  CIG75_09180: hypothetical protein [K03657; EC 5.6.2.4]
  pcrA (CIG75_13735): DNA helicase PcrA [K03657; EC 5.6.2.4]
  CIG75_03605: DNA helicase UvrD [K03657; EC 5.6.2.4]
  CIG75_05610: DNA polymerase I [K02335; EC 2.7.7.7]
  CIG75_03690: DNA ligase (NAD(+)) LigA [K01972; EC 6.5.1.2]
  CIG75_11440: helicase [K10843; EC 5.6.2.4]
